Multi-process regulation > circadian clock system > morning element regulation
Trifolium pratense, MapMan bin assignment (PLAZA 5.0)

Identifier: 27.1.5
Parent bin: Multi-process regulation > circadian clock system
Child terms with annotated genes: Multi-process regulation > circadian clock system > morning element regulation > activation factor (LWD) (1); Multi-process regulation > circadian clock system > morning element regulation > activation factor (TCP20) (1); Multi-process regulation > circadian clock system > morning element regulation > repression factor (CHE) (2); Multi-process regulation > circadian clock system > morning element regulation > repression factor (TZP) (2)

Multi-process regulation > circadian clock system > morning element regulation > activation factor (LWD) (1):
- TPR.G20661

Multi-process regulation > circadian clock system > morning element regulation > activation factor (TCP20) (1):
TPR.G8574

Multi-process regulation > circadian clock system > morning element regulation > repression factor (CHE) (2):
TPR.G29793 TPR.G4077

Multi-process regulation > circadian clock system > morning element regulation > repression factor (TZP) (2):
- TPR.G17184
- TPR.G37888
